External stimuli response > salinity > SOS (Salt Overly Sensitive) signalling pathway > SOS3-SOS2 signalling > calcium-dependent regulatory protein (SCaBP8/CBL10)
Schrenkiella parvula, MapMan bin assignment (PLAZA 5.0)

Identifier: 26.6.1.1.3
Parent bin: External stimuli response > salinity > SOS (Salt Overly Sensitive) signalling pathway > SOS3-SOS2 signalling

Genes assigned to this bin (3):
- Sp6g07129
- Sp6g07131
- Sp7g30760
